MAPK6/MAPK4 signaling

Organism: Schizosaccharomyces pombe
Source: Reactome R-SPO-5687128

Inferred computationally, by protein orthology, from the curated human pathway; names of forms and residue numbers follow that pathway's proteins.

PMID: 21329875, 12808096, 18720373, 21372320, 21177870, 22505454, 17947239, 17161475, 18644862, 15226418, 18248330, 18593949, 22800433, 20849292, 19166925

Parent pathway: MAPK family signaling cascades

Steps, following the curated links (steps without a link are placed after those that make their inputs):

1. MAPK4,6 translocate to nucleus
Inputs: MAPK4,6 [cytosol]
Outputs: MAPK4,6 [nucleoplasm]
Where:
  MAPK4,6 = any of MAPK6,4, p-S MAPK6,4
  MAPK6,4 = any of MAPK4 (spm1), MAPK6 (spm1)
  p-S MAPK6,4 = any of p-S186 MAPK4 (spm1), p-S189 MAPK6 (spm1)
  p-S186 MAPK4 (spm1): with O-phospho-L-serine at 186
  p-S189 MAPK6 (spm1): with O-phospho-L-serine at 189
PMID: 12915405, 16971392

2. MAPK4,6 translocate to the cytoplasm
Inputs: MAPK4,6 [nucleoplasm]
Outputs: MAPK4,6 [cytosol]
Positive regulators: XPO1 [nucleoplasm]
PMID: 12915405, 16971392

3. Autophosphorylation of PAK1,2,3
Inputs: CDC42:GTP,RAC1:GTP:PAK1,PAK2,PAK3 [plasma membrane] + 2 ATP [cytosol]
Outputs: 2 ADP [cytosol] + 3 CDC42:GTP [plasma membrane] + p-S,T-PAK1,2,3 [cytosol]
Catalysed by: CDC42:GTP,RAC1:GTP:PAK1,PAK2,PAK3 [plasma membrane], protein serine/threonine kinase activity (EC 2.7.11.-)
Where:
  CDC42:GTP,RAC1:GTP:PAK1,PAK2,PAK3 = any of RAC1:GTP,CDC42:GTP:PAK1, CDC42:GTP,RAC1:GTP:PAK2, CDC42:GTP,RAC1:GTP:PAK3
  RAC1:GTP,CDC42:GTP:PAK1 = complex of CDC42:GTP, Homologues of PAK1
  CDC42:GTP = complex of CDC42, GTP
  Homologues of PAK1 = any of PAK1 (shk1), PAK1 (shk2)
  CDC42:GTP,RAC1:GTP:PAK2 = complex of CDC42:GTP, Homologues of PAK2
  Homologues of PAK2 = any of PAK2 (shk1), PAK2 (shk2)
  CDC42:GTP,RAC1:GTP:PAK3 = complex of CDC42:GTP, PAK3 (shk1)
  p-S,T-PAK1,2,3 = any of Homologues of p-S144,T423-PAK1, Homologues of p-S141,T402-PAK2, p-S154,T436-PAK3 (shk1)
  Homologues of p-S144,T423-PAK1 = any of p-S144,T423-PAK1 (shk1), p-S144,T423-PAK1 (shk2)
  p-S144,T423-PAK1 (shk1): with O-phospho-L-serine at 144, O-phospho-L-threonine at 423
  p-S144,T423-PAK1 (shk2): with O-phospho-L-serine at 144, O-phospho-L-threonine at 423
  Homologues of p-S141,T402-PAK2 = any of p-S141,T402-PAK2 (shk1), p-S141,T402-PAK2 (shk2)
  p-S141,T402-PAK2 (shk1): with O-phospho-L-serine at 141, O-phospho-L-threonine at 402
  p-S141,T402-PAK2 (shk2): with O-phospho-L-serine at 141, O-phospho-L-threonine at 402
  p-S154,T436-PAK3 (shk1): with O-phospho-L-serine at 154, O-phospho-L-threonine at 436
PMID: 16204230, 21098037, 11278486, 11804587, 10975528
Follows, from another pathway: RAC1 and CDC42 activate PAK1 (in RHO GTPases activate PAKs); RAC1 and CDC42 activate PAK2 (in RHO GTPases activate PAKs); RAC1 and CDC42 activate PAK3 (in RHO GTPases activate PAKs)
Followed by: step 4
Leads on, in another pathway, to: PAK2 phosphorylates myosin regulatory light chain (MRLC) (in RHO GTPases activate PAKs)

4. PAK1,2,3 phosphorylates MAPK6,4
Inputs: MAPK6,4 + ATP
Outputs: ADP + p-S MAPK6,4
Compartment: cytosol
Catalysed by: p-S,T-PAK1,2,3, protein serine/threonine kinase activity (EC 2.7.11.-)
PMID: 18720373, 21372320, 21177870, 18248330, 21317288, 17161475

5. Activation of PAKs by RAC1 and CDC42
Inputs: CDC42:GTP [plasma membrane] + PAK1,2,3 dimer [cytosol]
Outputs: PAK1,2,3 [cytosol] + PAK1,2,3:CDC42:GTP, RAC1:GTP [plasma membrane]
Where:
  PAK1,2,3 dimer = any of PAK1 dimer, PAK2 dimer, PAK3 dimer
  PAK1 dimer = complex of 2 Homologues of PAK1
  PAK2 dimer = complex of 2 Homologues of PAK2
  PAK3 dimer = complex of 2 PAK3 (shk1)
  PAK1,2,3 = any of Homologues of PAK1, Homologues of PAK2, PAK3 (shk1)
  PAK1,2,3:CDC42:GTP, RAC1:GTP = complex of PAK1,2,3, CDC42:GTP
PMID: 9535855, 8107774, 19513348, 10470034, 7559638, 10975528, 11804587

6. CDC14A,B bind MAPK6
Inputs: clp1 + p-3S,T MAPK6 (spm1)
Outputs: p-3S,T MAPK6:CDC14A,B
Compartment: nucleoplasm
Where:
  p-3S,T MAPK6 (spm1): with O-phospho-L-serine at 684, O-phospho-L-serine at 688, O-phospho-L-threonine at 698, O-phospho-L-serine at 705
  p-3S,T MAPK6:CDC14A,B = complex of clp1, p-3S,T MAPK6 (spm1)
PMID: 18235225, 20236090

7. CDC14A,B dephosphorylate p-3S,T MAPK6
Inputs: H2O + p-3S,T MAPK6:CDC14A,B
Outputs: Pi + MAPK6:CDC14A,B
Compartment: nucleoplasm
Catalysed by: p-3S,T MAPK6:CDC14A,B, protein serine/threonine phosphatase activity (active unit: clp1) (EC 3.1.3.16)
Where:
  MAPK6:CDC14A,B = complex of MAPK6 (spm1), clp1
PMID: 18235225, 20236090

8. MAPK6 binds CCND3
Inputs: MAPK6 (spm1) + Homologues of CCND3
Outputs: MAPK6:CCND3
Compartment: nucleoplasm
Positive regulators: clp1
Where:
  Homologues of CCND3 = any of rem1(1-292), crs1(1-292)
  MAPK6:CCND3 = complex of MAPK6 (spm1), Homologues of CCND3
PMID: 12915405, 12808096, 18235225, 9747882, 16360641

Genes (8): cdc42, clp1, crs1, rem1, shk1, shk2, spm1, xpo1